Lipid IV(A) biosynthesis in Dialister histaminiformans

Class: Glycolipid biosynthesis. Proteins placed by automatic annotation (unreviewed entries).

Sub-pathway: lipid IV(A) from (3R)-3-hydroxytetradecanoyl-[acyl-carrier-protein] and UDP-N-acetyl-alpha-D-glucosamine
Step 1 of 6: acyl-[acyl-carrier-protein]--UDP-N-acetylglucosamine O-acyltransferase (EC 2.3.1.129). Genes: lpxA (SAMN02910343_00119, A0A1G5UV83)
  a (3R)-hydroxyacyl-[ACP] + UDP-N-acetyl-alpha-D-glucosamine = a UDP-3-O-[(3R)-3-hydroxyacyl]-N-acetyl-alpha-D-glucosamine + holo-[ACP] [RHEA:67812]
Step 2 of 6: UDP-3-O-acyl-N-acetylglucosamine deacetylase (EC 3.5.1.108). Genes: lpxC (SAMN02910343_00117, A0A1G5UVX9)
  a UDP-3-O-[(3R)-3-hydroxyacyl]-N-acetyl-alpha-D-glucosamine + H2O = a UDP-3-O-[(3R)-3-hydroxyacyl]-alpha-D-glucosamine + acetate [RHEA:67816]
Step 6 of 6: tetraacyldisaccharide 4'-kinase (EC 2.7.1.130). Genes: lpxK (SAMN02910343_00835, A0A1G5VS32)
  a lipid A disaccharide + ATP = a lipid IVA + ADP + H(+) [RHEA:67840]
